PWY-8448 in Hypericibacter adhaerens
Subsystem of Hypericibacter-adhaerens (paromita98/RECONSTRUCTION-OF-GENOME-SCALE-METABOLIC-MODEL), a genome-scale metabolic model of Hypericibacter adhaerens. It holds 8 reactions.

- 2-Oxoglutarate + D-Alanine <-> Pyruvate + D-Glutamate in the cytosol. D-Alanine:2-oxoglutarate aminotransferase (EC 2.6.1.21, 2.6.1.10), no gene assigned.
- 2-Oxoglutarate + D-Phenylalanine <-> D-Glutamate + Phenylpyruvate in the cytosol. D-Phenylalanine:2-oxoglutarate aminotransferase (EC 2.6.1.21, 2.6.1.10), no gene assigned.
- D-Aspartate + 4-Hydroxy-2-oxoglutarate <-> Oxaloacetate + 4-Hydroxy-L-glutamate in the cytosol. D-Aspartate:2-oxoglutarate aminotransferase (EC 2.6.1.21, 2.6.1.10), no gene assigned.
- D-Ornithine + 2-Oxo acid <-> H+ + 2-Oxo-5-aminovalerate + D-Amino acid in the cytosol. D-Ornithine:2-oxoglutarate aminotransferase (EC 2.6.1.21, 2.6.1.10), no gene assigned.
- D-Arginine + 2-Oxo acid <-> H+ + 2-Oxo-5-guanidinopentanoate + D-Amino acid in the cytosol. D-Arginine:2-oxoglutarate aminotransferase (EC 2.6.1.21, 2.6.1.10), no gene assigned.
- D-Lysine + 2-Oxo acid <-> H+ + D-Amino acid + 2-Oxo-6-aminocaproate in the cytosol. D-Lysine:2-oxocarboxylate aminotransferase (EC 2.6.1.21, 2.6.1.10), no gene assigned.
- 2-Oxoglutarate + D-Lysine <-> L-Glutamate + 2-Oxo-6-aminocaproate in the cytosol. D-Lysine:2-oxoglutarate aminotransferase (EC 2.6.1.21, 2.6.1.10), no gene assigned.
- D-Alanine + Crosslinked peptideglycan <-> Murein in the cytosol. D-Alanine:2-oxoglutarate aminotransferase (EC 2.6.1.21, 2.6.1.10), no gene assigned.